A KEGG organism pathway
Organism: Acinetobacter bouvetii (Prokaryotes > Bacteria > other Gammaproteobacteria > Acinetobacter)
Derived from the reference map by orthology, which does not show that the pathway is active here.

Reaction sequence 1 (genes listed for only part of it)
Step 1: L-Aspartate => Iminoaspartate. L-Aspartate + Oxygen <=> Iminoaspartate + Hydrogen peroxide (R00481, EC 1.4.3.16). Catalysed by L-aspartate oxidase: nadB (ACBO_20640).
Step 2: Iminoaspartate => Quinolinate. Quinolinate + 2 H2O + Orthophosphate <=> Iminoaspartate + Glycerone phosphate (R04292, EC 2.5.1.72). Catalysed by quinolinate synthase: nadA (ACBO_06250).
Step 3: Quinolinate => Nicotinate D-ribonucleotide. Nicotinate D-ribonucleotide + Diphosphate + CO2 <=> Quinolinate + 5-Phospho-alpha-D-ribose 1-diphosphate (R03348, EC 2.4.2.19). Catalysed by nicotinate-nucleotide pyrophosphorylase (carboxylating): nadC (ACBO_30450).
Step 4: Nicotinate D-ribonucleotide <=> Deamino-NAD+. Reaction R03005. No gene is listed for this step.
Step 5: Deamino-NAD+ => NAD+. ATP + Deamino-NAD+ + L-Glutamine + H2O <=> AMP + Diphosphate + NAD+ + L-Glutamate (R00257, EC 6.3.5.1). Catalysed by NAD+ synthase (glutamine-hydrolysing): nadE2 (ACBO_23150).

Further reactions
* Succinate semialdehyde => Succinate. Succinate semialdehyde + NAD+ + H2O <=> Succinate + NADH + H+ (R00713, EC 1.2.1.16). Catalysed by succinate-semialdehyde dehydrogenase / glutarate-semialdehyde dehydrogenase: davD (ACBO_11710), gabD (ACBO_15510).
* Succinate semialdehyde => Succinate. Succinate semialdehyde + NADP+ + H2O <=> Succinate + NADPH + H+ (R00714, EC 1.2.1.16, 1.2.1.79). Catalysed by succinate-semialdehyde dehydrogenase / glutarate-semialdehyde dehydrogenase: davD, gabD.
* Nicotinate D-ribonucleotide <=> Nicotinate. Nicotinate D-ribonucleotide + Diphosphate + ADP + Orthophosphate <=> Nicotinate + 5-Phospho-alpha-D-ribose 1-diphosphate + ATP + H2O + H+ (R01724, EC 6.3.4.21). Catalysed by nicotinate phosphoribosyltransferase: pncB (ACBO_30230).
* Nicotinate D-ribonucleotide => Nicotinate D-ribonucleoside. Nicotinate D-ribonucleotide + H2O <=> Nicotinate D-ribonucleoside + Orthophosphate (R03346, EC 3.1.3.5). Catalysed by 5'/3'-nucleotidase: surE (ACBO_19880).
* Deamino-NAD+ => Nicotinate D-ribonucleotide. Deamino-NAD+ + H2O <=> AMP + Nicotinate D-ribonucleotide (R03004, EC 3.6.1.22, 3.6.1.9). Catalysed by NAD+ diphosphatase: nudC (ACBO_22230); nucleoside triphosphate diphosphatase: mazG (ACBO_26110).
* Nicotinamide => Nicotinate. Nicotinamide + H2O <=> Nicotinate + Ammonia (R01268, EC 3.5.1.19). Catalysed by nicotinamidase/pyrazinamidase: pncA (ACBO_30330).
* NAD+ => Nicotinamide D-ribonucleotide. NAD+ + H2O <=> AMP + Nicotinamide D-ribonucleotide (R00103, EC 3.6.1.22, 3.6.1.9). Catalysed by NAD+ diphosphatase: nudC; nucleoside triphosphate diphosphatase: mazG.
* NAD+ => NADP+. ATP + NAD+ <=> ADP + NADP+ (R00104, EC 2.7.1.23). Catalysed by NAD+ kinase: nadK (ACBO_10770).
* NAD+ <=> NADP+. NADPH + NAD+ <=> NADP+ + NADH (R00112, EC 1.6.1.1). Catalysed by NAD(P) transhydrogenase: sthA (ACBO_20350).
* NAD+ => Nicotinamide. NAD+ + Histone N6-acetyl-L-lysine + H2O <=> Nicotinamide + Histone-L-lysine + O-Acetyl-ADP-ribose + H+ (R10633, EC 2.3.1.286). Catalysed by NAD-dependent protein deacetylase/lipoamidase: npdA (ACBO_16160).
* NAD+ => Nicotinamide. NAD+ + Protein N6-acetyl-L-lysine + H2O <=> Nicotinamide + Protein lysine + O-Acetyl-ADP-ribose + H+ (R10634, EC 2.3.1.286). Catalysed by NAD-dependent protein deacetylase/lipoamidase: npdA.
* NAD+ <=> NADP+. NADPH + NAD+ + H+ <=> NADP+ + NADH + H+ (R13176, EC 7.1.1.1). Catalysed by proton-translocating NAD(P)+ transhydrogenase subunit alpha: pntA1 (ACBO_05160), pntAB (ACBO_05170); proton-translocating NAD(P)+ transhydrogenase subunit beta: pntB (ACBO_05180).
* Nicotinamide D-ribonucleotide => Nicotinate D-ribonucleotide. Nicotinamide D-ribonucleotide + H2O <=> Nicotinate D-ribonucleotide + Ammonia (R02322, EC 3.5.1.42). Catalysed by nicotinamide-nucleotide amidase: ACBO_14680.
* Nicotinamide D-ribonucleotide => Nicotinamide-beta-riboside. Nicotinamide D-ribonucleotide + H2O <=> Nicotinamide-beta-riboside + Orthophosphate (R02323, EC 3.1.3.5). Catalysed by 5'/3'-nucleotidase: surE.

Name of this pathway: Nicotinate and nicotinamide metabolism - Acinetobacter bouvetii
KEGG pathway abou00760
Class: Metabolism > Metabolism of cofactors and vitamins
